One subsystem of EMBL GEMs Virgibacillus proomii V P, a genome-scale metabolic model of Virgibacillus proomii V P: 4 reactions and 9 genes.
The model file names no subsystems; reactions are grouped by the subsystem or pathway that their identifiers have in BiGG, VMH, KEGG or MetaCyc, so a group may be only a fragment of its pathway.

reaction | equation | compartment | EC | gene rule | PMID
FMN reductase  NADPH dependent | FMN + H+ + NADPH → NADP+ + Flavin mononucleotide reduced | cytosol | - | WP_077320255.1 | -
Menaquinol oxidase  71 protons | 2 H+ [cytosol] + 0.5 O2 [cytosol] + Menaquinol 7 [cytosol] → H2O [cytosol] + 2 H+ [extracellular space] + Menaquinone 7 [cytosol] | several | - | WP_077317960.1 and WP_077317981.1 | -
NADH dehydrogenase  Menaquinone 7  no proton | H+ + NADH + Menaquinone 7 → NAD+ + Menaquinol 7 | cytosol | - | WP_077318934.1 or WP_077320236.1 | -
Menauinol oxidase  72 protons | 4 H+ [cytosol] + 0.5 O2 [cytosol] + Menaquinol 7 [cytosol] → H2O [cytosol] + 4 H+ [extracellular space] + Menaquinone 7 [cytosol] | several | - | WP_077319263.1 and WP_077319264.1 and WP_077319265.1 and WP_077319266.1 | -

Genes: WP_077317960.1, WP_077317981.1, WP_077319263.1, WP_077319264.1, WP_077319265.1, WP_077319266.1, WP_077320255.1, WP_077318934.1, WP_077320236.1

Subsystem: Membrane bioenergetics